Organism: Tsuneonella mangrovi C9-11, genome GCF_002269345.1 (Alphaproteobacteria); 11 of 16 orthologous groups of one pathway present.

- RsmA, 16S rRNA A1518 and A1519 N6-dimethyltransferase RsmA/KsgA/DIM1 (COG0030; EC 2.1.1.182): CJO11_RS04685 (WP_095011673.1, 275 aa)
  adenosine(1518)/adenosine(1519) in 16S rRNA + 4 S-adenosyl-L-methionine = N(6)-dimethyladenosine(1518)/N(6)-dimethyladenosine(1519) in 16S rRNA + 4 S-adenosyl-L-homocysteine + 4 H(+)
- RsmB, 16S rRNA C967 or C1407 C5-methylase, RsmB/RsmF family (COG0144; EC 2.1.1.176): CJO11_RS01820 (WP_095011180.1, 393 aa), CJO11_RS07095 (WP_095012086.1, 410 aa)
  cytidine(967) in 16S rRNA + S-adenosyl-L-methionine = 5-methylcytidine(967) in 16S rRNA + S-adenosyl-L-homocysteine + H(+)
- RsmD, 16S rRNA G966 N2-methylase RsmD (COG0742; EC 2.1.1.171): CJO11_RS02795 (WP_095011348.1, 180 aa)
  guanosine(966) in 16S rRNA + S-adenosyl-L-methionine = N(2)-methylguanosine(966) in 16S rRNA + S-adenosyl-L-homocysteine + H(+)
- RsmE, 16S rRNA U1498 N3-methylase RsmE (COG1385; EC 2.1.1.193): CJO11_RS12400 (WP_095012981.1, 248 aa)
  uridine(1498) in 16S rRNA + S-adenosyl-L-methionine = N(3)-methyluridine(1498) in 16S rRNA + S-adenosyl-L-homocysteine + H(+)
- RsmG, 16S rRNA G527 N7-methylase RsmG (COG0357; EC 2.1.1.170): CJO11_RS08480 (WP_095012322.1, 211 aa)
  guanosine(527) in 16S rRNA + S-adenosyl-L-methionine = N(7)-methylguanosine(527) in 16S rRNA + S-adenosyl-L-homocysteine
- RmsH, 16S rRNA C1402 N4-methylase RsmH (COG0275; EC 2.1.1.199): CJO11_RS04130 (WP_095011578.1, 313 aa)
  cytidine(1402) in 16S rRNA + S-adenosyl-L-methionine = N(4)-methylcytidine(1402) in 16S rRNA + S-adenosyl-L-homocysteine + H(+)
- RsmI, 16S rRNA C1402 (ribose-2'-O) methylase RsmI (COG0313; EC 2.1.1.198): CJO11_RS01635 (WP_095011147.1, 286 aa)
  cytidine(1402) in 16S rRNA + S-adenosyl-L-methionine = 2'-O-methylcytidine(1402) in 16S rRNA + S-adenosyl-L-homocysteine + H(+)
- RimM, 16S rRNA maturation factor RimM (COG0806): CJO11_RS02615 (WP_095011317.1, 156 aa)
- RsuA, 16S rRNA U516 or 23S rRNA U2605 pseudouridylate synthase RsuA (COG1187; EC 5.4.99.19): CJO11_RS02790 (WP_095011347.1, 253 aa)
  uridine(516) in 16S rRNA = pseudouridine(516) in 16S rRNA
- YbeY, 16S rRNA maturation RNase YbeY (COG0319): CJO11_RS12340 (WP_095012970.1, 167 aa)
- RlmE, 16S rRNA U1369 methylase RlmE/FtsJ (COG0293): CJO11_RS02830 (WP_095011353.1, 221 aa)
Not found in this genome: RsmC (COG2813), IMP4 (COG2136), Nop10 (COG2260), Tsr3 (COG2042), GAR1 (COG3277)

Pathway or system: 16S rRNA modification.
